Organism: Desulfoprunum benzoelyticum. Proteins placed by automatic annotation (unreviewed entries).

Member: apolipoprotein N-acyltransferase (EC 2.3.1.269). Genes: lnt (HNQ81_000955, A0A840UN91)
  N-terminal S-1,2-diacyl-sn-glyceryl-L-cysteinyl-[lipoprotein] + a glycerophospholipid = N-acyl-S-1,2-diacyl-sn-glyceryl-L-cysteinyl-[lipoprotein] + a 2-acyl-sn-glycero-3-phospholipid + H(+) [RHEA:48228]

Pathway: lipoprotein biosynthesis (N-acyl transfer) (protein modification) in Desulfoprunum benzoelyticum.
